L-arabinose degradation via L-ribulose in Rhodococcoides fascians

Class: Carbohydrate degradation. Proteins placed by automatic annotation (unreviewed entries).

Sub-pathway: D-xylulose 5-phosphate from L-arabinose (bacterial route)
Step 1 of 3: L-arabinose isomerase (EC 5.3.1.4). Genes: araA_2 (A3Q41_02981, A0A143QP59)
  beta-L-arabinopyranose = L-ribulose [RHEA:14821]
Step 2 of 3: ribulokinase (EC 2.7.1.16). Genes: araB (A3Q41_02983, A0A143QMY0)
  L-ribulose + ATP = L-ribulose 5-phosphate + ADP + H(+) [RHEA:22072]
  D-ribulose + ATP = D-ribulose 5-phosphate + ADP + H(+) [RHEA:17601]
